Pathway: Alanine, aspartate and glutamate metabolism - Desulforamulus ruminis
KEGG pathway dru00250
Organism: Desulforamulus ruminis (Prokaryotes > Bacteria > Clostridia > Desulforamulus)
Projected from a reference pathway through KEGG orthologs, so not all of it need apply to this organism.
Class: Metabolism > Amino acid metabolism

Reactions
  L-Glutamate <=> Ammonia + 2-Oxoglutarate. L-Glutamate + NAD+ + H2O <=> 2-Oxoglutarate + Ammonia + NADH + H+ (R00243, EC 1.4.1.3). Catalysed by glutamate dehydrogenase (NAD(P)+): Desru_0556.
  L-Glutamate <=> Ammonia + 2-Oxoglutarate. L-Glutamate + NADP+ + H2O <=> 2-Oxoglutarate + Ammonia + NADPH + H+ (R00248, EC 1.4.1.13, 1.4.1.3). Catalysed by glutamate dehydrogenase (NAD(P)+): Desru_0556; glutamate synthase (NADPH) large chain: Desru_0827; glutamate synthase (NADPH) small chain: Desru_0828, Desru_3075.
  L-Glutamine + 2-Oxoglutarate => L-Glutamate. 2 L-Glutamate + NADP+ <=> L-Glutamine + 2-Oxoglutarate + NADPH + H+ (R00114, EC 1.4.1.13). Catalysed by glutamate synthase (NADPH) large chain: Desru_0827; glutamate synthase (NADPH) small chain: Desru_0828, Desru_3075.
  L-Glutamate => L-Glutamine. ATP + L-Glutamate + Ammonia <=> ADP + Orthophosphate + L-Glutamine (R00253, EC 6.3.1.2). Catalysed by glutamine synthetase: Desru_0825, Desru_0826, Desru_0446.
  L-Glutamine => Ammonia + L-Glutamate. L-Glutamine + H2O <=> L-Glutamate + Ammonia (R00256, EC 3.5.1.2, 6.3.5.5). Catalysed by carbamoyl-phosphate synthase large subunit: Desru_0351, Desru_2338; carbamoyl-phosphate synthase small subunit: Desru_2339; phosphoribosylformylglycinamidine synthase subunit PurQ / glutaminase: Desru_1280.
  L-Glutamine => Carbamoyl phosphate. 2 ATP + L-Glutamine + HCO3- + H2O <=> 2 ADP + Orthophosphate + L-Glutamate + Carbamoyl phosphate (R00575, EC 6.3.5.5). Catalysed by carbamoyl-phosphate synthase large subunit: Desru_0351, Desru_2338; carbamoyl-phosphate synthase small subunit: Desru_2339.
  2-Oxoglutaramate => 2-Oxoglutarate. 2-Oxoglutaramate + H2O <=> 2-Oxoglutarate + Ammonia (R00269, EC 3.5.1.3). Catalysed by omega-amidase: Desru_1566, Desru_1381.
  L-Glutamine => D-Glucosamine 6-phosphate. L-Glutamine + D-Fructose 6-phosphate <=> L-Glutamate + D-Glucosamine 6-phosphate (R00768, EC 2.6.1.16). Catalysed by glutamine---fructose-6-phosphate transaminase (isomerizing): Desru_0370.
  L-Glutamine => 5-Phosphoribosylamine. 5-Phosphoribosylamine + Diphosphate + L-Glutamate <=> L-Glutamine + 5-Phospho-alpha-D-ribose 1-diphosphate + H2O (R01072, EC 2.4.2.14). Catalysed by amidophosphoribosyltransferase: Desru_1282.
  (S)-1-Pyrroline-5-carboxylate <=> L-Glutamate. (S)-1-Pyrroline-5-carboxylate + NAD+ + 2 H2O <=> L-Glutamate + NADH + H+ (R00707, EC 1.2.1.88). Catalysed by 1-pyrroline-5-carboxylate dehydrogenase: Desru_0540.
  (S)-1-Pyrroline-5-carboxylate <=> L-Glutamate. (S)-1-Pyrroline-5-carboxylate + NADP+ + 2 H2O <=> L-Glutamate + NADPH + H+ (R00708, EC 1.2.1.88). Catalysed by 1-pyrroline-5-carboxylate dehydrogenase: Desru_0540.
  Pyruvate => L-Alanine. L-Alanine + NAD+ + H2O <=> Pyruvate + Ammonia + NADH + H+ (R00396, EC 1.4.1.1). Catalysed by alanine dehydrogenase: Desru_0588, Desru_2884.
  2-Oxosuccinamate => Oxaloacetate. 2-Oxosuccinamate + H2O <=> Oxaloacetate + Ammonia (R00348, EC 3.5.1.3). Catalysed by omega-amidase: Desru_1566, Desru_1381.
  L-Aspartate <=> Oxaloacetate. L-Aspartate + 2-Oxoglutarate <=> Oxaloacetate + L-Glutamate (R00355, EC 2.6.1.1). Catalysed by aspartate aminotransferase: Desru_2322; aspartate aminotransferase: Desru_2956.
  L-Aspartate => Oxaloacetate. L-Aspartate + H2O + Oxygen <=> Oxaloacetate + Ammonia + Hydrogen peroxide (R00357, EC 1.4.3.16). Catalysed by L-aspartate oxidase: Desru_0242.
  L-Aspartate => Fumarate. L-Aspartate <=> Fumarate + Ammonia (R00490, EC 4.3.1.1). Catalysed by aspartate ammonia-lyase: Desru_1632.
  L-Aspartate <=> L-Asparagine. ATP + L-Aspartate + L-Glutamine + H2O <=> AMP + Diphosphate + L-Asparagine + L-Glutamate (R00578, EC 6.3.5.4). Catalysed by asparagine synthase (glutamine-hydrolysing): Desru_0823.
  L-Aspartate => N6-(1,2-Dicarboxyethyl)-AMP. GTP + IMP + L-Aspartate <=> GDP + Orthophosphate + N6-(1,2-Dicarboxyethyl)-AMP (R01135, EC 6.3.4.4). Catalysed by adenylosuccinate synthase: Desru_3875.
  N6-(1,2-Dicarboxyethyl)-AMP => Fumarate. N6-(1,2-Dicarboxyethyl)-AMP <=> Fumarate + AMP (R01083, EC 4.3.2.2). Catalysed by adenylosuccinate lyase: Desru_1277.
  L-Aspartate => N-Carbamoyl-L-aspartate. Carbamoyl phosphate + L-Aspartate <=> Orthophosphate + N-Carbamoyl-L-aspartate (R01397, EC 2.1.3.2). Catalysed by aspartate carbamoyltransferase catalytic subunit: Desru_2341.
  L-Aspartate => N-(L-Arginino)succinate. ATP + L-Citrulline + L-Aspartate <=> AMP + Diphosphate + N-(L-Arginino)succinate (R01954, EC 6.3.4.5). Catalysed by argininosuccinate synthase: Desru_0353.
  N-(L-Arginino)succinate => Fumarate. N-(L-Arginino)succinate <=> Fumarate + L-Arginine (R01086, EC 4.3.2.1). Catalysed by argininosuccinate lyase: Desru_0354.

Compounds on the reference map, across all species
Ammonia; Pyruvate; L-Glutamate; 2-Oxoglutarate; Oxaloacetate; L-Alanine; Succinate; L-Aspartate; L-Glutamine; Fumarate; L-Asparagine; Citrate; Carbamoyl phosphate; Succinate semialdehyde; 4-Aminobutanoate; D-Glucosamine 6-phosphate; D-Aspartate; N-Carbamoyl-L-aspartate; 2-Oxoglutaramate; N-Acetyl-L-aspartate; 2-Oxosuccinamate; 5-Phosphoribosylamine; N-(L-Arginino)succinate; N6-(1,2-Dicarboxyethyl)-AMP; (S)-1-Pyrroline-5-carboxylate; N-Acetylaspartylglutamate; beta-Citryl-L-glutamate; N-Acetylaspartylglutamylglutamate

Related pathways
  Glycolysis / Gluconeogenesis; Citrate cycle (TCA cycle); Arginine biosynthesis; Purine metabolism; Pyrimidine metabolism; Glycine, serine and threonine metabolism; Monobactam biosynthesis; Lysine biosynthesis; Arginine and proline metabolism; Histidine metabolism; beta-Alanine metabolism; D-Amino acid metabolism; Glutathione metabolism; Amino sugar and nucleotide sugar metabolism; Pyruvate metabolism; Glyoxylate and dicarboxylate metabolism; Butanoate metabolism; C5-Branched dibasic acid metabolism; Nicotinate and nicotinamide metabolism; Pantothenate and CoA biosynthesis; Porphyrin metabolism; Nitrogen metabolism
